One subsystem of Gut microbiome atlas model msp_0811, a genome-scale metabolic model of [Staphylococcus] sp. CAG:324 (metagenomic species pangenome msp_0811): 4 reactions.
The model file names no subsystems; reactions are grouped by the subsystem or pathway that their identifiers have in BiGG, VMH, KEGG or MetaCyc, so a group may be only a fragment of its pathway.

1. pyrimidine phosphatase, EC 3.1.3.-
   H2O + 5-Amino-6--5-phosphoribitylaminouracil => Phosphate + H+ + 4--1-D-Ribitylamino-5-aminouracil  (cytosol)

2. ATP:FMN adenylyltransferase, EC 2.7.7.2
   ATP + FMN => PPi + FAD  (cytosol)

3. Riboflavin-5-phosphate phosphohydrolase (acid optimum), EC 3.1.3.2
   H2O + FMN => Phosphate + H+ + Riboflavin  (cytosol)

4. ATP:riboflavin 5'-phosphotransferase, EC 2.7.1.26
   ATP + Riboflavin => ADP + FMN  (cytosol)

Subsystem: Riboflavin metabolism